A KEGG organism pathway
Organism: Christiangramia flava (Prokaryotes > Bacteria > Bacteroidota > Christiangramia)
Projected from a reference pathway through KEGG orthologs, so not all of it need apply to this organism.

## Reactions
* L-Tyrosine <=> 3-(4-Hydroxyphenyl)pyruvate. L-Tyrosine + 2-Oxoglutarate <=> 3-(4-Hydroxyphenyl)pyruvate + L-Glutamate (R00734, EC 2.6.1.1, 2.6.1.9). Catalysed by aspartate aminotransferase: GRFL_0668, GRFL_2207; histidinol-phosphate aminotransferase: GRFL_2031, GRFL_3490.
* Prephenate => 3-(4-Hydroxyphenyl)pyruvate. Prephenate + NAD+ <=> 3-(4-Hydroxyphenyl)pyruvate + CO2 + NADH + H+ (R01728, EC 1.3.1.12). Catalysed by prephenate dehydrogenase: GRFL_2122.

This pathway is Novobiocin biosynthesis - Christiangramia flava.
KEGG pathway gfl00401
Class: Metabolism > Biosynthesis of other secondary metabolites
